Streptococcus suis ID41570
==========================

Carbohydrate-active enzymes of this genome, by CAZy family (locus or protein name [GenBank protein]).
Taxonomy ID: 1307
Lineage: cellular organisms; Bacteria; Bacillati; Bacillota; Bacilli; Lactobacillales; Streptococcaceae; Streptococcus
Glycoside Hydrolases (GH) in 36 proteins; GlycosylTransferases (GT) in 37 proteins; Carbohydrate Esterases (CE) in 2 proteins; Carbohydrate-Binding Modules (CBM) in 10 proteins

GH1
  KWY62_08480 [QXT27109.1]
  KWY62_01385 (LacG) [QXT27660.1]
  KWY62_08440 (AscB) [QXT27101.1]
  KWY62_08425 [QXT27098.1]
  KWY62_00980 [QXT27583.1]
  KWY62_08485 [QXT27110.1]
GH2
  KWY62_06495 (UidA) [QXT26726.1]
GH3
  KWY62_06460 [QXT26719.1]
  KWY62_07645 [QXT26945.1]
  KWY62_10000 [QXT28451.1]
  KWY62_06455 [QXT26718.1]
  KWY62_10010 [QXT27391.1]
GH13
  KWY62_06955 (GtfA) [QXT26816.1]
  KWY62_06950 [QXT26815.1]
  KWY62_01110 (TreC) [QXT27608.1]
GH13+CBM20
  KWY62_07545 [QXT28439.1]
GH20
  KWY62_08985 [QXT28445.1]
GH23
  KWY62_04955 [QXT28312.1]
GH25
  KWY62_07480 [QXT26915.1]
GH32
  KWY62_08340 [QXT27081.1]
  KWY62_03055 [QXT27953.1]
GH35
  KWY62_02360 [QXT27822.1]
GH36
  KWY62_00930 [QXT27574.1]
  KWY62_06975 [QXT26819.1]
GH38
  KWY62_08995 [QXT27205.1]
GH73
  KWY62_06250 (fragment) [QXT28431.1]
GH77
  KWY62_01955 (MalQ) [QXT27759.1]
  KWY62_09935 (MalQ) [QXT27377.1]
GH92
  KWY62_09005 [QXT27207.1]
GH125
  KWY62_09000 [QXT27206.1]
GT2
  KWY62_06185 [QXT26669.1]
  KWY62_08840 [QXT27177.1]
  KWY62_04700 [QXT28262.1]
  KWY62_01710 (fragment) [QXT28398.1]
  KWY62_06235 [QXT26678.1]
  KWY62_03220 [QXT27985.1]
  KWY62_06200 [QXT26672.1]
  KWY62_09995 [QXT27389.1]
  KWY62_08825 [QXT27174.1]
  KWY62_08745 [QXT27161.1]
GT4
  KWY62_07160 [QXT26855.1]
  KWY62_06195 [QXT26671.1]
  KWY62_06240 [QXT26679.1]
  KWY62_06190 [QXT26670.1]
  KWY62_03230 [QXT27987.1]
  KWY62_03235 [QXT27988.1]
  KWY62_08780 (GtfA) [QXT27168.1]
  KWY62_07165 [QXT26856.1]
GT5
  KWY62_04655 (GlgA) [QXT28254.1]
GT8
  KWY62_08850 [QXT27179.1]
  KWY62_06205 [QXT26673.1]
  KWY62_09540 [QXT27307.1]
  KWY62_08775 (GtfB) [QXT27167.1]
GT8+GT2
  KWY62_09635 [QXT27325.1]
GT28
  KWY62_02470 [QXT27842.1]
GT35
  KWY62_03825 (GlgP) [QXT28099.1]
  KWY62_01960 (GlgP) [QXT27760.1]
GT51
  KWY62_02030 (Pbp1A) [QXT27773.1]
  KWY62_09335 (Pbp2A) [QXT27268.1]
  KWY62_00685 (Pbp1B) [QXT27528.1]
GT101+GT2
  KWY62_08830 [QXT27175.1]
GT113
  KWY62_08835 [QXT27176.1]
GT119
  KWY62_07465 [QXT26912.1]
  KWY62_03530 [QXT28042.1]
GTnc
  KWY62_06175 [QXT26667.1]
CE4
  KWY62_02665 [QXT27879.1]
CE9
  KWY62_06095 (NagA) [QXT26652.1]
CBM32+GH16+GH20
  KWY62_03360 [QXT28011.1]
CBM34+GH13
  KWY62_07565 [QXT26931.1]
CBM41+CBM41+GH13+CBM41+CBM41+CBM48+GH13
  KWY62_09705 [QXT27337.1]
CBM48+GH13
  KWY62_04650 (GlgB) [QXT28253.1]
CBM50
  KWY62_10120 [QXT27413.1]
  KWY62_01105 [QXT27607.1]
CBM68+CBM48+GH13
  KWY62_09965 (PulA) [QXT27383.1]